One subsystem of EMBL GEMs Salinarimonas rosea DSM 21201, a genome-scale metabolic model of Salinarimonas rosea DSM 21201: 8 reactions and 9 genes.
The model file names no subsystems; reactions are grouped by the subsystem or pathway that their identifiers have in BiGG, VMH, KEGG or MetaCyc, so a group may be only a fragment of its pathway.

1. Acetyl-CoA synthetase, EC 6.2.1.1
   Acetate + ATP + Coenzyme A → Acetyl-CoA + AMP + Diphosphate  (cytosol)
   Genes: WP_029030040.1 or WP_029030889.1

2. Phosphotransacetylase, EC 2.3.1.8
   Acetyl-CoA + Phosphate ⇌ Acetyl phosphate + Coenzyme A  (cytosol)

3. Lactate racemase, EC 5.1.2.1
   L-Lactate ⇌ D-Lactate  (cytosol)

4. D-lactate dehydrogenase, EC 1.1.1.28
   D-Lactate + Nicotinamide adenine dinucleotide ⇌ H+ + Nicotinamide adenine dinucleotide - reduced + Pyruvate  (cytosol)
   Genes: WP_029032168.1

5. D-Lactaldehyde NAD+ oxidoreductase (glutathione-formylating)
   Reduced glutathione + D-Lactaldehyde + Nicotinamide adenine dinucleotide ⇌ H+ + (R)-S-Lactoylglutathione + Nicotinamide adenine dinucleotide - reduced  (cytosol)
   Genes: WP_029029411.1 or WP_029030472.1

6. Oxaloacetate decarboxylase, EC 4.1.1.3
   H+ + Oxaloacetate → CO2 + Pyruvate  (cytosol)
   Genes: WP_029030957.1

7. Alcohol dehydrogenase  reverse rxn  acetaldehyde   ethanol, EC 1.1.1.71
   Acetaldehyde + H+ + Nicotinamide adenine dinucleotide - reduced → Ethanol + Nicotinamide adenine dinucleotide  (cytosol)
   Genes: WP_029029456.1

8. Alcohol dehydrogenase (ethanol), EC 1.1.1.71
   Ethanol + Nicotinamide adenine dinucleotide ⇌ Acetaldehyde + H+ + Nicotinamide adenine dinucleotide - reduced  (cytosol)
   Genes: WP_029029411.1 or WP_029029456.1 or WP_029032331.1 or WP_043539143.1

Genes: WP_029030040.1, WP_029030889.1, WP_029029456.1, WP_029029411.1, WP_029032331.1, WP_043539143.1, WP_029030472.1, WP_029032168.1, WP_029030957.1

Subsystem: Pyruvate metabolism